Glycine biosynthesis in [Mycoplasma] falconis

Class: Amino-acid biosynthesis. Proteins placed by automatic annotation (unreviewed entries).

Sub-pathway: glycine from L-serine
Step 1 of 1: glycine hydroxymethyltransferase (EC 2.1.2.1). Genes: glyA (FJO69_00790, A0A501XAX2)
  (6R)-5,10-methylene-5,6,7,8-tetrahydrofolate + glycine + H2O = (6S)-5,6,7,8-tetrahydrofolate + L-serine [RHEA:15481]
